Heme O biosynthesis in Deinococcus detaillensis

Class: Porphyrin-containing compound metabolism. Proteins placed by automatic annotation (unreviewed entries).

Sub-pathway: heme O from protoheme
Step 1 of 1: heme o synthase (EC 2.5.1.141). Genes: ctaB (FNU79_06220, A0A553V329)
  heme b + (2E,6E)-farnesyl diphosphate + H2O = Fe(II)-heme o + diphosphate [RHEA:28070]
